# Pentose phosphate pathway - Lactococcus taiwanensis
KEGG pathway lti00030
Organism: Lactococcus taiwanensis (Prokaryotes > Bacteria > Bacilli > Lactococcus)
The steps and any description are KEGG's general ones. This genome's genes are matched to them by orthology.
Class: Metabolism > Carbohydrate metabolism

Pentose phosphate pathway, oxidative phase, glucose-6P => ribulose-5P (module M00006, complete in this genome):
1. beta-D-Glucose 6-phosphate => D-Glucono-1,5-lactone 6-phosphate. beta-D-Glucose 6-phosphate + NADP+ <=> D-Glucono-1,5-lactone 6-phosphate + NADPH + H+ (R02736, EC 1.1.1.363, 1.1.1.49). Catalysed by glucose-6-phosphate 1-dehydrogenase: JW886_00775. Alternatively: beta-D-Glucose 6-phosphate + NAD+ <=> D-Glucono-1,5-lactone 6-phosphate + NADH + H+ (R10907, EC 1.1.1.363). Catalysed by glucose-6-phosphate 1-dehydrogenase: JW886_00775.
2. D-Glucono-1,5-lactone 6-phosphate => 6-Phospho-D-gluconate. D-Glucono-1,5-lactone 6-phosphate + H2O <=> 6-Phospho-D-gluconate (R02035, EC 3.1.1.31). Catalysed by 6-phosphogluconolactonase: JW886_00485.
3. 6-Phospho-D-gluconate => D-Ribulose 5-phosphate. 6-Phospho-D-gluconate + NADP+ <=> D-Ribulose 5-phosphate + CO2 + NADPH + H+ (R01528, EC 1.1.1.44). Catalysed by 6-phosphogluconate dehydrogenase: gnd (JW886_00615), gndA (JW886_03600). Alternatively: 6-Phospho-D-gluconate + NAD+ <=> D-Ribulose 5-phosphate + CO2 + NADH + H+ (R10221, EC 1.1.1.343). Catalysed by 6-phosphogluconate dehydrogenase: gnd, gndA.

Pentose phosphate pathway (Pentose phosphate cycle) (module M00004, partly present):
1. beta-D-Glucose 6-phosphate => D-Glucono-1,5-lactone 6-phosphate. Reaction R02736 (JW886_00775), as in step 1 of module M00006. Alternatively: Reaction R10907 (JW886_00775), as in step 1 of module M00006.
2. D-Glucono-1,5-lactone 6-phosphate => 6-Phospho-D-gluconate. Reaction R02035 (JW886_00485), as in step 2 of module M00006.
3. 6-Phospho-D-gluconate => D-Ribulose 5-phosphate. Reaction R01528 (gnd, gndA), as in step 3 of module M00006. Alternatively: Reaction R10221 (gnd, gndA), as in step 3 of module M00006.
4. D-Ribulose 5-phosphate <=> D-Xylulose 5-phosphate (R01529, EC 5.1.3.1). Catalysed by ribulose-phosphate 3-epimerase: JW886_09130.
5. From the product of step 3: D-Ribulose 5-phosphate <=> D-Ribose 5-phosphate. D-Ribose 5-phosphate <=> D-Ribulose 5-phosphate (R01056, EC 5.3.1.6). Catalysed by ribose 5-phosphate isomerase A: rpiA (JW886_00830).
6. D-Ribose 5-phosphate + D-Xylulose 5-phosphate <=> Sedoheptulose 7-phosphate + D-Glyceraldehyde 3-phosphate. Sedoheptulose 7-phosphate + D-Glyceraldehyde 3-phosphate <=> D-Ribose 5-phosphate + D-Xylulose 5-phosphate (R01641, EC 2.2.1.1). Catalysed by transketolase: tkt (JW886_07420).
7. Sedoheptulose 7-phosphate + D-Glyceraldehyde 3-phosphate <=> D-Erythrose 4-phosphate + D-Fructose 6-phosphate. Reaction R08575. No gene is listed for this step.
8. D-Erythrose 4-phosphate + D-Xylulose 5-phosphate <=> D-Fructose 6-phosphate + D-Glyceraldehyde 3-phosphate. D-Fructose 6-phosphate + D-Glyceraldehyde 3-phosphate <=> D-Erythrose 4-phosphate + D-Xylulose 5-phosphate (R01067, EC 2.2.1.1). Catalysed by transketolase: tkt.
9. D-Fructose 6-phosphate <=> alpha-D-Glucose 6-phosphate. alpha-D-Glucose 6-phosphate <=> D-Fructose 6-phosphate (R13199, EC 5.3.1.9). Catalysed by glucose-6-phosphate isomerase: JW886_00525.
10. alpha-D-Glucose 6-phosphate <=> beta-D-Glucose 6-phosphate (R02739, EC 5.3.1.9). Catalysed by glucose-6-phosphate isomerase: JW886_00525.

Formaldehyde assimilation, ribulose monophosphate pathway (module M00345, partly present):
1. D-Ribulose 5-phosphate + Formaldehyde <=> D-arabino-Hex-3-ulose 6-phosphate. Reaction R05338. No gene is listed for this step.
2. D-arabino-Hex-3-ulose 6-phosphate <=> D-Fructose 6-phosphate. Reaction R05339. No gene is listed for this step.
3. D-Fructose 6-phosphate => D-Fructose 1,6-bisphosphate. ATP + D-Fructose 6-phosphate <=> ADP + D-Fructose 1,6-bisphosphate (R00756, EC 2.7.1.11). Catalysed by 6-phosphofructokinase 1: pfkA (JW886_06305).
4. D-Fructose 1,6-bisphosphate <=> D-Glyceraldehyde 3-phosphate. D-Fructose 1,6-bisphosphate <=> Glycerone phosphate + D-Glyceraldehyde 3-phosphate (R01068, EC 4.1.2.13). Catalysed by fructose-bisphosphate aldolase, class II: JW886_08990.

Further reactions:
* D-Ribose 5-phosphate <=> 5-Phospho-alpha-D-ribose 1-diphosphate. ATP + D-Ribose 5-phosphate <=> AMP + 5-Phospho-alpha-D-ribose 1-diphosphate (R01049, EC 2.7.6.1). Catalysed by ribose-phosphate pyrophosphokinase: JW886_04440, JW886_08740.
* D-Xylulose 5-phosphate => D-Glyceraldehyde 3-phosphate. D-Xylulose 5-phosphate + Orthophosphate <=> Acetyl phosphate + D-Glyceraldehyde 3-phosphate + H2O (R01621, EC 4.1.2.9). Catalysed by xylulose-5-phosphate/fructose-6-phosphate phosphoketolase: JW886_06755.
* D-Fructose 1,6-bisphosphate => D-Fructose 6-phosphate. D-Fructose 1,6-bisphosphate + H2O <=> D-Fructose 6-phosphate + Orthophosphate (R00762, EC 3.1.3.11). Catalysed by fructose-1,6-bisphosphatase III: JW886_02180.
* alpha-D-Glucose 6-phosphate <=> beta-D-Fructose 6-phosphate (R02740, EC 5.3.1.9). Catalysed by glucose-6-phosphate isomerase: JW886_00525.
* D-Gluconic acid => 6-Phospho-D-gluconate. ATP + D-Gluconic acid <=> ADP + 6-Phospho-D-gluconate (R01737, EC 2.7.1.12). Catalysed by gluconokinase: gntK (JW886_00610).
* alpha-D-Ribose 1-phosphate <=> D-Ribose 5-phosphate (R01057, EC 5.4.2.7). Catalysed by phosphopentomutase: JW886_04885.
* 2-Deoxy-D-ribose 1-phosphate <=> 2-Deoxy-D-ribose 5-phosphate (R02749, EC 5.4.2.7). Catalysed by phosphopentomutase: JW886_04885.
* 2-Deoxy-D-ribose 5-phosphate <=> D-Glyceraldehyde 3-phosphate. 2-Deoxy-D-ribose 5-phosphate <=> D-Glyceraldehyde 3-phosphate + Acetaldehyde (R01066, EC 4.1.2.4). Catalysed by deoxyribose-phosphate aldolase: deoC (JW886_06530).

Modules complete in this genome:
* PRPP biosynthesis, ribose-5P => PRPP (M00005)
* Pentose phosphate pathway, oxidative phase, glucose-6P => ribulose-5P (M00006)
